Haecon_GEMv07 (haecon-GEM): Exchange/demand reactions (part 1 of 2)
Organism: Haemonchus contortus
1656 reactions.

Boundary reactions, extracellular, both ways: benzo[a]pyrene; naphthalene; aflatoxin B1; trichloroethene; bromobenzene; 7,12-dimethylbenz[a]anthracene; 4-(n-nitrosomethylamino)-1-(3-pyridyl)-1-butanone; 1-nitronaphthalene; 1,1-dichloroethylene; 1,2-dibromoethane; TAG-extraction; chylomicron; SMCFA-blood-pool; propanoate; butyrate; valeric acid; hexanoic acid; heptylic acid; octanoic acid; nonanoic acid; decanoic acid; undecylic acid; NEFA blood pool in; glucose; linoleate; linolenate; phytanic acid; histidine; isoleucine; leucine; lysine; methionine; phenylalanine; threonine; tryptophan; valine; H2O; O2; VLDL; HDL; LDL; chylomicron remnant; VLDL remnant; HDL remnant; LDL remnant; NEFA blood pool out; CO2; alanine; asparagine; glutamine; tyrosine; cysteine; arginine; glycine; proline; serine; aspartate; glutamate; Pi; NH3; sulfate; urate; Fe2+; Na+; HCO3-; H+; zinc; K+; Ca2+; choline; ethanolamine; glycerol; acetate; ornithine; sulfite; phospholipids extracellular pool; methylimidazoleacetic acid; 4-aminobutyrate; dopamine; noradrenaline; 5-hydroxy-L-tryptophan; adrenaline; Fe3+; D-aspartate; D-alanine; ethanol; 5-formyl-THF; PNP; lactose; H2S; 1-methylnicotinamide; thiamin-P; thiamin-PPP; heme; dihydroneopterin; biotin; biocytin; heparan sulfate proteoglycan; keratan sulfate I; keratan sulfate I, degradation product 1; keratan sulfate II (core 2-linked); keratan sulfate II (core 4-linked); chondroitin sulfate A (GalNAc4S-GlcA) proteoglycan; chondroitin sulfate B - dermatan sulfate (IdoA2S-GalNAc4S) proteoglycan; chondroitin sulfate C (GalNAc6S-GlcA) proteoglycan; chondroitin sulfate D (GlcNAc6S-GlcA2S) proteoglycan; chondroitin sulfate E (GalNAc4,6diS-GlcA) proteoglycan; hyaluronate; hyaluronan biosynthesis, precursor 1; de-Fuc form of PA6; PA6; n2m2nmasn; sialyl-Tn antigen; disialyl-T antigen; estradiol-17beta 3-glucuronide; LPL; sarcosine; acetoacetate; pyruvate; (R)-3-hydroxybutanoate; L-lactate; D-lactate; mannose; xylitol; fructose; galactose; ADP-ribose; nicotinate; riboflavin; pyridoxine; pantothenate; folate; retinol; iodide; nitrite; chloride; alpha-tocopherol; alpha-tocotrienol; gamma-tocopherol; gamma-tocotrienol; ITP; dITP; hemoglobin; ascorbate; thiamin; hydrogen-cyanide; homoserine; lepidimoide; leukotriene F4; malonate.
Boundary reactions, extracellular, both ways: oxalate; chitin-component; lipoic acid; glucosamine; selenate; 2-acetyl-1-alkyl-sn-glycero-3-phosphocholine; 1-organyl-2-lyso-sn-glycero-3-phosphocholine; citrulline; apoC-lys; D-xylose; glycophosphatidylinositol-(GPI)-anchored-protein-precursor; 10-formyl-THF; 10-formyl-THF-glu(5); 10-formyl-THF-glu(6); 10-formyl-THF-glu(7); fatty acid pool; 13-cis-retinoyl-glucuronide; 24R,25-dihyoxyvitamin D2; (24R)-24,25-dihydroxycalciol; 4-nitrocatechol; 25-hydroxyvitamin D2; calcidiol; 2-hydroxybutyrate; 2-methylcitrate; 3,4-dihydroxyphenylethyleneglycol; L-dopa; cGMP; L-3-amino-isobutanoate; D-3-amino-isobutanoate; 4-hydroxy-debrisoquine; 4-hydroxyphenylacetate; isocaproic-aldehyde; 4-hydroxy-tolbutamide; 4-nitrophenyl-sulfate; 4-pyridoxate; 5-alpha-dihydrotestosterone; 5alpha-dihydrotestosterone-glucuronide; 5alpha-dihydrotestosterone-sulfate; pentaglutamyl-folate(DHF); 5-hydroxy-omeprazole; 5-methyl-THF; pentaglutamyl-folate(THF); hexaglutamyl-folate(DHF); 6beta-hydroxytestosterone; hexaglutamyl-folate(THF); heptaglutamyl-folate(DHF); heptaglutamyl-folate(THF); L-arabitol; acetaldehyde; acetone; type III A glycolipid; type IIIAb; N-acetylglucosamine; acetylcholine; sialyl(1,3)-sialyl(2,6)-galactosylgloboside; sialyl(2,3)-sialyl(2,6)-galactosylgloboside; 3,8-LD1; disialylgalactosylgloboside; VI3NeuAc-nLc6Cer; adenine; adenosine; ADP; ADP-ribose-2-phosphate; etiocholan-3alpha-ol-17-one 3-glucuronide; 1-alkyl-2-lysoglycerol-3-phosphocholine; AKG; beta-alanine; aldosterone; AMP; androsterone; androsterone-glucuronide; antipyrine; alpha-pinene-oxide; (+)-alpha-pinene; 20alpha-hydroxy-4-pregnen-3-one; aquacob(III)alamin; L-arabinose; bilirubin-bisglucuronoside; bilirubin-monoglucuronoside; bilirubin; cAMP; beta-carotene; (-)-trans-carveol; calcitroic acid; cys-gly; cholate; glycocholate; taurocholate; glycochenodeoxycholate; taurochenodeoxycholate; cholesterol; citrate; CMP; CO; coumarin; creatine; cytosine; L-carnitine; cortisol; corticosterone; cytidine; deoxycytidine; deoxyadenosine; 5-deoxyadenosine; debrisoquin; deoxyguanosine; dehydroascorbic acid; dehydroepiandrosterone sulfate; dihydrofolate; digalactosylceramidesulfate; deoxyinosine; edaravone; 2,6-dimethylheptanoyl-carnitine; dopamine-3-O-sulfate; deoxyribose; deoxyuridine; aflatoxin B1-exo-8,9-epoxide; ebastine; hydroxylated-ebastine; estradiol-17beta; 16-glucuronide-estriol; estrone-glucuronide; estrone 3-sulfate; formate; III3Fuc-nLc6Cer; glycolipid; fucacgalfucgalacglcgalgluside heparan sulfate; IV3NeuAc,III3Fuc-nLc4Cer; IV3Neu5Ac,III4Fuc-Lc4Cer; fucfuc132galacglcgal14acglcgalgluside heparan sulfate; fucfucfucgalacglc13galacglcgal14acglcgalgluside heparan sulfate; fucfucfucgalacglcgal14acglcgalgluside heparan sulfate; lacto-N-fucopentaosyl-III-ceramide; fucgalfucgalacglcgalgluside heparan sulfate; fucosyl-galactosylgloboside; 6-deoxy-L-galactose; gal-glcnac-gal-globoside; galfuc12gal14acglcgalgluside heparan sulfate; galfucgalacglcgal14acglcgalgluside heparan sulfate; galgalfucfucgalacglcgalacglcgal14acglcgalgluside heparan sulfate; galgalgalthcrm heparan sulfate; globoside; GD1beta; (5-L-glutamyl)-L-amino acid; GD1c; GDP; betaine; glycerate; GMP; GP1c.
Boundary reactions, extracellular, both ways: GP1calpha; GQ1b; GQ1balpha; guanosine; GT1a; GSSG; GSH; GTP; guanine; H2O2; 4-hydroxy-17beta-estradiol; umbelliferone; 6-hydroxypaclitaxel; hypoxanthine; IDP; IMP; inositol; inosine; cystine; leukotriene A4; leukotriene B4; leukotriene C4; LTD4; leukotriene E4; limonene; maltose; maltotriose; methanol; L-metanephrine; 3-mercaptolactate-cysteine-disulfide; methylglyoxal; NAD+; NADP+; nicotinamide; nifedipine; hydroxy-nifedipine; NO; norepinephrine sulfate; O2-; 9-O-acetylated-GD3; 9-O-acetylated-GT3; hydroxide; omeprazole; (1R,2S)-naphthalene 1,2-oxide; [protein]-L-lysine; perillyl alcohol; phenylacetylglutamine; phylloquinone; progesterone; D-proline; prostaglandin D2; prostaglandin E1; prostaglandin E2; prostaglandin F2alpha; pyridoxamine; pyridoxal; ribitol; retinoate; retinoyl-glucuronide; ribose; D-serine; (S)-3-sulfolactate; sphingosylphosphorylcholine; sphinganine-1-phosphate; sphingosine-1-phosphate; serotonin; starch structure 1; starch structure 2; succinate; sucrose; D-tagatose; taurine; paclitaxel; thiocyanate; THF; thymine; thymidine; thyroxine; tolbutamide; trehalose; triiodothyronine; 3,5,3-triiodothyronine-4-sulfate; testosterone; testosterone glucuronide; testosterone sulfate; thiosulfate; thromboxane A2; tyramine-O-sulfate; UDP; UMP; uracil; urea; uridine; UTP; vitamin D2; vitamin D3; 12-hydroxydodecanoic acid; 14-hydroxytetradecanoic acid; 16-hydroxyhexadecanoic acid; 19-hydroxytestosterone; galactosylglycerol; maltodecaose; phenylacetylglycine; XTP; itaconate; estriol; etiocholanolone; D-ornithine; D-arginine; ADP-glucose; ADP-mannose; D-ribulose; creatinine; glucose-1,6-bisphosphate; hyodeoxycholate; glycodeoxycholate; L-iduronic acid; 4-nitrophenyl-phosphate; 5-L-gamma-glutamyl; agmatine; D-glucitol; G00022; G00032; G00086; N-acetyl-D-mannosamine; orotate; pyridoxal-phosphate; spermine dialdehyde; xanthurenate; homovanillate; G00040; G00079; G00082; G00083; V3(NeuAc)2-Gb5Cer; n5m2masn; coproporphyrin I; coproporphyrin III; gpi_sig; dgpi_prot heparan sulfate; dem2emgacpail_prot heparan sulfate; glcnac-alpha-1,4-core 2; 3-deoxy-D-glycero-D-galacto-2-nonulosonic acid; eumelanin; core 5; core 7; core 8; mem2emgacpail_prot heparan sulfate; 4-hydroxyretinoic acid; m3gacpail_prot heparan sulfate.
Boundary reactions, extracellular, both ways: spermine; dolichol; glycogen; albumin; 1-Acyl Phosphoglycerol; Fatty Acid 9-Cis-Retinol; adrenic acid; eicosanoate; arachidonate; ATP; Beta-Tocopherol; DPA; ceramide-1P pool; DHA; 1,2-diacylglycerol-LD-TAG pool; (4Z,7Z,10Z,13Z,16Z)-DPA; dihomo-gamma-linolenate; omega-3-arachidonic acid; elaidate; Ley Glycolipid; Leb Glycolipid; (S)-Glycerate; glycogenin G4G7; Glycogen, Structure 4 (Glycogenin-1,6-{2[1,4-Glc], [1,4-Glc]}); Glycogen, Structure 5 (Glycogenin-2[1,4-Glc]); palmitate; palmitolate; cerotic acid; histamine; margaric acid; lignocerate; (6Z,9Z)-octadecadienoic acid; gamma-linolenate; 2-lysolecithin pool; 1-acylglycerol-3P pool; nervonic acid; stearate; oleate; PC-LD pool; PE-LD pool; PG-CL pool; PS-LD pool; pentadecylic acid; retinyl-ester; 9-cis-retinol; 11-cis-retinol; stearidonic acid; TAG-VLDL pool; (6Z,9Z,12Z,15Z,18Z,21Z)-THA; (9Z,12Z,15Z,18Z,21Z)-TPA; (6Z,9Z,12Z,15Z,18Z)-TPA; (9Z,12Z,15Z,18Z)-TTA; EPA; myristic acid; cis-vaccenic acid; Cholesterol Ester; cholesterol-ester pool; cholest-5-ene-3beta,7alpha,24(S)-triol; cholest-5-ene-3beta,7alpha,25-triol; cholest-5-ene-3beta,7alpha,27-triol; 4-aminobutanal; 6-[(1S,2R)-1,2-dihydroxy-3-triphosphooxypropyl]-7,8-dihydropterin; CTP; dGMP; dGTP; glycerone; DHAP; dTMP; dTTP; FAD; formaldehyde; glucose-1-phosphate; isomaltose; 3-keto-beta-D-galactose; lactose-6-phosphate; 3-ketolactose; gamma-glutamyl-beta-cyanoalanine; uroporphyrinogen I; coproporphyrinogen I; gamma-glutamyl-3-aminopropiononitrile; GM2; GM1; PRPP; UDP-glucose; prostaglandin H2; prostaglandin I2; CDP; dTDP; L-3-cyanoalanine; antichymotrypsin; antitrypsin; apoA1; fibrinogen; haptoglobin; plasminogen; prothrombin; [apotransferin]; chitobiose; taurolithocholate; glycolithocholate; tauroursodeoxycholate; glycoursodeoxycholate; sulfochenodeoxycholate; Gm4-Pool; glutathionyl-leukotriene C4; S-glutathionyl-2-4-dinitrobenzene; S-glutathionyl-ethacrynic acid; lithocholate; ursodeoxycholate; sulfoglycolithocholate; sulfotaurolithocholate; reverse triiodthyronine; prostaglandin A1; prostaglandin A2; prostaglandin B1; prostaglandin B2; prostaglandin C1; prostaglandin C2; prostaglandin D1; prostaglandin D3; prostaglandin E3; prostaglandin F1alpha; prostaglandin F2beta; prostaglandin G2; malonyl-CoA; eicosanoyl-CoA; CoA; 3-oxodocosanoyl-CoA; spermine monoaldehyde; spermidine monoaldehyde 2; spermidine dialdehyde; hypothiocyanite; spermidine monoaldehyde 1; maltopentaose; beta-casomorphin; beta-casomorphin (1-6); neocasomorphin; neocasomorphin (1-5); apelin-13; apelin-(1-12); maltoheptaose; maltononaose; Cyanosulfurous Acid Anion; Cyanate; 2,3-cyclic-UMP; 3-UMP; kinetensin; kinetensin 1-7; kinetensin 1-8; neuromedin N.
Boundary reactions, extracellular, both ways: neuromedin N(1-4); kinetensin 1-3; kinetensin 4-8; N-acetyl-seryl-aspartyl-lysyl-proline; N-acetyl-seryl-aspartate; lysyl-proline; hypochlorite; nitryl-chloride; gamma-CEHC-glucuronide; gamma-carboxyethyl-hydroxychroman; UDP-galactose; ceramide pool; D-galactosyl-N-acylsphingosine; alloxan; CDP-ethanolamine; 1,2-Diacyl-Sn-Glycerol (Didodecanoyl, N-C12:0); alpha-CEHC-glucuronide; 3-carboxy-alpha-chromanol; hepoxilin A3; 3-Hydroxy Butyryl Carnitine; 3-Hydroxydodecanoylcarnitine; 3-Hydroxydecanoylcarnitine; 3-Hydroxyhexadecenoylcarnitine; 3-Hydroxyhexadecanoylcarnitine; 3-Hydroxy-Isovaleryl Carnitine; 3-Hydroxyoctadecadienoylcarnitine; 3-Hydroxyoctadecanoyl Carnitine; 3-Hydroxy-Octadecenoyl Carnitine; 3-Hydroxy-Tetradecanoyl Carnitine; 3-Hydroxy Tetradecenoyl-7-Carnitine; 3-Hydroxy Trans7,10-Hexadecadienoyl Carnitine; 3-Hydroxy Trans5,8Tetradecadienoyl Carnitine; Decenoyl Carnitine; Decanoyl Carnitine; Sebacoyl Carnitine; Dodecanedioyl Carnitine; Hexadecanedioic Acid Mono-L-Carnitine Ester; malonyl-carnitine; O-butanoylcarnitine; Succinyl Carnitine; Tiglyl Carnitine; Glutaryl Carnitine; Hexanoyl Carnitine; Adipoyl Carnitine; Octenoyl Carnitine; L-octanoylcarnitine; Suberyl Carnitine; Dodecenoyl Carnitine; dodecanoylcarnitine; Decadienoyl Carnitine; cis-erucic acid; behenic acid; Docosanedioicacid; Isovaleryl Carnitine; Tetradecadienoyl Carnitine; Tetradecenoyl Carnitine; trans-4-hydroxy-L-proline; cobamide-coenzyme; D-alanyl-D-alanine; Beta-Glucans; carnosine; 3alpha,12alpha-dihydroxy-5beta-cholanate; Beta Glucan-Glycocholate Complex; Beta Glucan-Taurocholic Acid Complex; Beta Glucan-Taurodeoxycholic Acid Complex; Glycyl-Glycine; Glycylsarcosine; Gums; Guar Gum-Deoxyxholic Acid Complex; Guar Gum-Glycocholate Complex; Guar Gum-Taurocholic Acid Complex; Leucyl-Glycine; Leucylleucine; Pectin; Pectin-Deoxycholic Acid Complex; Pectin-Glycocholate Complex; Pectin-Taurocholic Acid Complex; Psyllium; Psillium-Glycocholic Acid Complex; Psyllium-Taurocholic Acid Complex; Psyllium-Taurodeoxycholic Acid Complex; S-Sulfo-L-Cysteine; taurodeoxycholate; cysteamine; dephospho-CoA; FMN; hypotaurine; phosphopantetheine; pantetheine; ubiquinone; ubiquinol; 4-hydroxyphenylpyruvate; 3-methyl-2-oxobutyrate; 2-oxo-3-methylvalerate; 4-methyl-2-oxopentanoate; 5-methylthioadenosine; 5-oxoproline; SAH; AICAR; anthranilate; N-carbamoyl-L-aspartate; 2-phospho-D-glycerate; 5-hydroxyindoleacetate; 3-ureidopropionate; phosphocholine; L-cystathionine; dCMP; dimethylglycine; ethanolamine-phosphate; sn-glycerol-3-PC; glyceraldehyde; guanidinoacetate; homocysteine; isocitrate; 4-hydroxy-2-quinolinecarboxylic acid; L-2-aminoadipate; kynurenine; PEP; quinolinate; xanthosine-5-phosphate; xanthosine; 3-phospho-D-glycerate; 3-hydroxyanthranilate; UDP-glucuronate; 3-hydroxy-L-kynurenine; nicotinate ribonucleotide; orotidine-5-phosphate; sn-glycerol-3-phosphate; argininosuccinate; O-acetylcarnitine; O-propanoylcarnitine; (6Z,9Z)-octadecadienoylcarnitine; octadecenoylcarnitine(5); stearoylcarnitine; L-palmitoylcarnitine; palmitoleoyl-carnitine; 3-Methyl-Thio-Propionate; 8,9-EET; 12(S)-HPETE; 15(S)-HPETE; 15-Keto-Prostaglandin F2A; 21-hydroxypregnenolone; 2-oxoadipate; 4-hydroxyphenyllactate; 3-hydroxyisobutyrate; hydracrylate; 3-(3-Hydroxy-Phenyl)Propionate Hydroxy Derivative Glucuronide; 3-Methylhistidine; 3-ureidoisobutyrate; 4-acetamidobutanoate.
Boundary reactions, extracellular, both ways: gamma-butyrobetaine; dihydrothymine; 5,6-Dihydrouracil; 5(S)-HPETE; provitamin D3; Acetyl-Glycine; Acetyl-L-Lysine; N-acetylornithine; Acetyl-Threonine; Adipic Acid; 2-Hydroxyadipic Acid; SAM; 19-Hydroxyandrost-4-Ene-3,17-Dione; O-Arachidonoyl Ethanolamine; biliverdin; (S)-2-aminobutanoate; N-acetylmethionine; 13(S)-HPODE; 5(S)-HETE; prostaglandin J2; lipoxin A4; lipoxin B4; anandamide; 5,6-EET; 11,12-EET; 14,15-EET; 9(10)-EpOME; 12(13)-EpOME; 6-oxo-prostaglandin F1alpha; 5beta-cholestane-3alpha,7alpha,12alpha,24s,25-pentol; 8-Dehydrocholesterol; N-acetyl-L-alanine; N-acetyl-L-asparagine; beta-hydroxy-beta-methylbutyrate; 3-O-methyldopa; 6-trans-LTB4; 15(S)-HETrE; Cis,Cis-11,14-Eicosadienoic Acid; 15-deoxy-PGD2; androsterone sulfate; 5,12,20-TriHETE; 15(S)-HEPE; leukotriene B5; 14,15-DiHETE; cortisone; C12:0-Ethanolamide, Didecanoyl Ethanolamide; Dihomo-Gamma-Linolenoyl Ethanolamide; Docosahexaenoyl Ethanolamide; Docosatetraenoyl Ethanolamide (22:4, Delta 7, 10, 13, 16); Dodecanedioic Acid; (9E)-octadecenoylcarnitine; N-formimino-L-glutamate; methylmalonate; Heptadecanoyl Thanolamide (C17:0); Hexadecenoyl Ethanolamide, C16:1-Ethanolamide (Delta 9); Hexadecanediocacid; homogentisate; homocarnosine; Homocitrulline; hexanoyl-CoA; 20-COOH-LTB4; 20-OH-LTB4; Linoleoyl Ethanolamide; linoleic-carnitine; L-pipecolate; lathosterol; 1-Arachidonoyl Glycerol; 1-Linoleoylglycerol; 1-Oleoylglycerol; 1-Palmitoylglycerol; 1-Stearoylglycerol; (R)-mevalonate; inositol-1-phosphate; N-acetyl-L-aspartate; N-(omega)-hydroxyarginine; Oleoyl Ethanolamide; 1-Arachidonoylglycerophosphoinositol; 1-Palmitoylglycerophosphoinositol; 1-Stearoylglycerophosphoinositol; 2-Linoleoylglycerophosphocholine; 2-Oleoylglycerophosphocholine; 2-Palmitoylglycerophosphocholine; 2-Stearoylglycerophosphocholine; 1-Arachidonoyl-Glycero-3-Phosphocholine; 1-Docosahexaenoylglycerophosphocholine; 1-Eicosadienoylglycerophosphocholine (Delta 11,14); 1-Eicosatrienoylglycerophosphocholine (Delta 11, 14, 17); 1-Heptadecanoylglycerophosphocholine; 1-Linoleoylglycerophosphocholine (Delta 9,12); 1-Myristoylglycerophosphocholine; 1-Pentadecanoylglycerophosphocholine, Sn1-Lpc (15:0); 1-Octadeca-Trienoylglycerophosphocholine, Sn1-Lpc (18:3, Delta 9, 12, 15); 1-Octadeca-Trienoylglycerophosphocholine, Sn1-Lpc (18:3, Delta 6, 9, 12); 1-Nonadecanoylglycerophosphocholine, Sn1-Lpc (19:0); 1-Eicosenoylglycerophosphocholine (Delta 11) ,Sn1-Lpc (20:1); 1-Dihomo-Linolenoylglycerophosphocholine (20:3, Delta 8, 11, 14), Lysopc A C20:3; 1-Eicosatetraenoylglycerophosphocholine (Delta 8, 11, 14, 17), Sn1-Lpc (20:4); 1-Eicosapentenoylglycerophosphocholine (Delta 5, 8, 11, 14, 17), Sn1-Lpc (20:5); 1-Docosatetraenoylglycerophosphocholine (Delta 7, 10, 13, 16), Sn1-Lpc (22:4); 1-Docosapentenoylglycerophosphocholine (Delta 7, 10, 13, 16, 19), Sn1-Lpc (22:5)-W3; 1-Docosapentenoylglycerophosphocholine (Delta 4, 7, 10, 13, 16), Sn1-Lpc (22:5)-W6; 1-Docosahexenoylglycerophosphocholine (Delta 4, 7, 10, 13, 16, 19), Sn1-Lpc (22:6); 1-Lignocericylglycerophosphocholine (24:0), Lysopc A C24; Lysopc A C26:1 (Delta 5); Lysopc A C28:0; Lysopc A C28:1 (Delta 5); 1-Oleoylglycerophosphocholine (Delta 9); 1-Palmitoylglycerophosphocholine; 1-Palmitoleoylglycerophosphocholine (Delta 9); 1-Stearoylglycerophosphocholine; L-hydroxylysine; 1-Didecanoylglycerophosphoethanolamine (C12:0 Pe); 1-Tridecanoylglycerophosphoethanolamine (C13:0 Pe); 1-Myristoylglycerophosphoethanolamine (C14:0 Pe); 1-Pentadecanoylglycerophosphoethanolamine (C15:0 Pe); 1-Hexadecenoylglycerophosphoethanolamine (C16:1 Pe, Delta 9); 1-Heptadecanoylglycerophosphoethanolamine (C17:0 Pe); 1-Eicosatrienoylglycerophosphoethanolamine (Delta 11, 14, 17), Lpe (20:3); 1-Docosatetraenoyglycerophosphoethanolamine (22:4, Delta 7, 10, 13, 16); 1-Docosahexenoylglyceroethanolamine (Delta 4, 7, 10, 13, 16, 19), Lpe (22:6); 2-Linoleoylglycerophosphoethanolamine; 1-Arachidonoyl-Sn-Glycero-3-Phosphoethanolamine; 1-Dihomo-Linolenoylglycerophosphoethanolamine (20:3, Delta 8, 11, 14); 1-Linoleoylglycerophosphoethanolamine (Delta 9,12); Pentadecanoyl Thanolamide (C15:0); 1-Oleoylglycerophosphoethanolamine (Delta 9); 1-Palmitoylglycerophosphoethanolamine; 1-Stearoylglycerophosphoethanolamine; Palmitoylethanolamide; saccharopine; Sebacicacid; Sm (D18:0/24:1), Sphingomyelin; Sm (D18:1/14:0), Sphingomyelin; Sm (D18:1/15:0), Sphingomyelin; Sm (D18:1/16:0), Sphingomyelin; Sm (D18:1/16:1), Sphingomyelin; Sm (D18:1/17:0), Sphingomyelin; Sm (D18:1/18:0), Sphingomyelin; Sm (D18:1/18:1), Sphingomyelin; Sm (D18:1/20:0), Sphingomyelin; Sm (D18:1/20:1), Sphingomyelin; Sm (D18:1/21:0), Sphingomyelin; Sm (D18:1/22:0), Sphingomyelin; Sm (D18:1/22:1), Sphingomyelin; Sm (D18:1/23:0), Sphingomyelin; Sm (D18:0/24:0), Sphingomyelin; Sm (D18:0/25:0), Sphingomyelin; Stearoyl Ethanolamide; Suberic Acid; Cia-5,8, Tetradecadienoic Acid.
Boundary reactions, extracellular, both ways: C14:0-Ethanolamide, Tetradecanoyl Ethanolamide; threonate; N6,N6,N6-trimethyl-L-lysine; Tridecanoyl Thanolamide (C13:0); tetradecenoylcarnitine(5); thromboxane B2; urocanate; 10-HETE; 1-Vaccenoyl-Cholesterol, Cholesterol-Ester (18:1, Delta 11); 1-Linoleoyl-Cholesterol, Cholesterol-Ester (18:2, Delta 9, 12); 1-Gamma-Linolenoyl-Cholesterol, Cholesterol-Ester (18:3, Delta 6, 9, 12); Cholesteryl Arachidonate, Cholesterol-Ester (20:4, Delta 5,8,11,14); 1-Timnodnoyl-Cholesterol, Cholesterol-Ester (20:5, Delta 5,8,11,14,17); Cholesteryl Docosahexanoate, Cholesterol-Ester (22:6, Delta 4,7,10,13,16,19); Acetyl Isoleucine (Chemspider Id: 9964364); N-Acetylleucine; Acetylhomoserine; Phenylacetylglycine_phacgly; 3-(3-Hydroxy-Phenyl)Propionate; 3-methoxytyramine; 5-aminolevulinate; D-Arabitol; N-acetyl-L-glutamate; allantoin; cis-gondoic acid; lauric acid; Glycerol 2-Phosphate; glycolate; L-cysteate; OAA; phenylacetate; Phenyllactate; 3-phosphoserine; (9E)-tetradecenoic acid; 3-Hydroxycinnamic Acid; 3-Hydroxyphenylpropionic Acid (3-Hppa); hippurate; benzoate; P-Cresol; P-Cresol Sulfate; Indoxyl Sulfate; normetanephrine; 16alpha-hydroxyestrone; retinal; maltotetraose; L-Prolinylglycine; dihydrobiopterin; tetrahydrobiopterin; Alanyl-Arginyl-Cysteine; Alanyl-Arginyl-Glycine; Alanyl-Asparaginyl-Leucine; Alanyl-Glycyl-Lysine; Alanyl-Histidyl-Alanine; Alanyl-Lysine-Threonine; Arginyl-Alanyl-Alanine; Arginyl-Alanine-Phenylalanine; Arginyl-Alanyl-Threonine; Arginyl-Arginine; Arginyl-Arginyl-Lysine; Arginyl-Arginyl-Metheonine; Arginyl-Cystinyl-Glycine; Arginyl-Cystinyl-Serine; Arginyl-Glutamyl-Glutamate; Arginyl-Glutamyl-Proline; Arginyl-Glycyl-Glycine; Arginyl-Histidyl-Threonine; Arginyl-Leucyl-Phenylalanine; Arginyl-Lysyl-Aspartate; Arginyl-Phenylalanine-Arginine; Arginyl-Prolyl-Methionine; Arginyl-Prolyl-Threonine; Arginyl-Seryl-Serine; Arginyl-Tyrosyl-Valine; Arginyl-Valyl-Cysteine; Arginyl-Valyl-Tryptophan; Asparaginyl-Asparaginyl-Arginine; Asparaginyl-Cysteinyl-Cysteine; Asparaginyl-Methionyl-Proline; Asparaginyl-Phenylalanyl-Aspartate; Asparaginyl-Phenylalanyl-Cysteine; Asparaginyl-Tyrosyl-Glycine; Asparaginyl-Tyrosyl-Phenylalanine; Asparaginyl-Tyrosyl-Threonine; Asparaginyl-Alanyl-Arginine; Aspartyl-Asparaginyl-Glutamate; Aspartyl-Glutamate; Aspartyl-Glutamyl-Proline; Aspartyl-Glutamyl-Tryptophan; Aspartyl-Histidyl-Cysteine; Aspartyl-Histidyl-Proline; Aspartyl-Lysyl-Glutamate; Aspartyl-Lysyl-Histidine; Aspartyl-Methionyl-Aspartate; Aspartyl-Prolyl-Lysine; Aspartyl-Valyl-Asparagine; Cystyl-Asparaginyl-Methionine; Cystyl-Aspartyl-Phenylalanine; Cystyl-Cysteine; Cystyl-Glutaminyl-Methionine; Cystyl-Glutamyl-Histidine; Cystyl-Glutamyl-Tryptophan; Cystyl-Leucyl-Threonine; Cystyl-Seryl-Methionine; Cystyl-Tyrosyl-Asparagine; Glutaminyl-Asparaginyl-Glutamine; Glutaminyl-Histidyl-Histidine; Glutaminyl-Histidyl-Lysine; Glutaminyl-Lysyl-Lysine; Glutaminyl-Lysyl-Tryptophan; Glutaminyl-Prolyl-Glutamate; Glutaminyl-Tryptophanyl-Glutamate; Glutaminyl-Tyrosyl-Leucine; Glutaminyl-Arginyl-Leucine; Glutaminyl-Asparaginyl-Leucine; Glutamyl-Glutamate; Glutamyl-Isoleucyl-Lysine; Glutamyl-Leucine; Glutamyl-Methionine; Glutamyl-Methioninyl-Histidine; Glutamyl-Threonine; Glutamyl-Threonyl-Lysine; Glutamyl-Tryptophanyl-Alanine; Glycyl-Histidyl-Asparagine; Glycyl-Histidyl-Lysine; Glycyl-Lysyl-Cysteine; Glycyl-Lysyl-Phenylalanine; Glycyl-Tyrosyl-Lysine; Glycyl-Valyl-Histidine; Histidyl-Arginyl-Cysteine; Histidyl-Arginyl-Serine; Histidyl-Aspartate; Histidyl-Cystyl-Cysteine; Histidyl-Glutaminyl-Alanine; Histidyl-Glutamate; Histidyl-Glutamyl-Glutamine; Histidyl-Lysyl-Lysine; Histidyl-Histidyl-Lysine; Histidyl-Lysyl-Alanine; Histidyl-Lysyl-Glutamate; Histidyl-Lysyl-Isoleucine; Histidyl-Lysyl-Threonine; Histidyl-Lysyl-Valine; Histidyl-Methionine; Histidyl-Methionyl-Glutamine; Histidyl-Phenylalanyl-Arginine; Histidyl-Prolyl-Lysine; Histidyl-Tryptophanyl-Histidine; Isoleucyl-Arginyl-Isoleucine; Isoleucyl-Asparaginyl-Histidine; Isolecyl-Aspartate.